Organism: Herpetotheres cachinnans. Proteins placed by automatic annotation (unreviewed entries).

Sub-pathway: isopentenyl diphosphate from (R)-mevalonate
Step 1 of 3: mevalonate kinase (EC 2.7.1.36). Genes: Mvk (HERCAC_R05991, A0A7L0G851)
  (R)-mevalonate + ATP = (R)-5-phosphomevalonate + ADP + H(+) [RHEA:17065]

Not placed at a step:
Other members. Genes: Pmvk (HERCAC_R02387, A0A7L0H5L1)

Pathway: isopentenyl diphosphate biosynthesis via mevalonate pathway (isoprenoid biosynthesis) in Herpetotheres cachinnans.
